Predicted complex ATG4B-KDM5C
Organism: Homo sapiens
Complex Portal accession: CPX-21293

Components:
1. KDM5C (Lysine-specific demethylase 5C, UniProt P41229)
2. ATG4B (Cysteine protease ATG4B, UniProt Q9Y4P1)

hu.MAP: huMAP3_05651.1
Evidence: machine learning method evidence used in automatic assertion (ECO:0008004)